Nutrient uptake > metal homeostasis > iron > iron storage
Eragrostis curvula, MapMan bin assignment (PLAZA 5.0)

Identifier: 25.4.2.4
Parent bin: Nutrient uptake > metal homeostasis > iron
Child terms with annotated genes: Nutrient uptake > metal homeostasis > iron > iron storage > non-haem ferritin (4); Nutrient uptake > metal homeostasis > iron > iron storage > iron transporter (PIC) (3); Nutrient uptake > metal homeostasis > iron > iron storage > iron transporter (VIT) (1)

Nutrient uptake > metal homeostasis > iron > iron storage > non-haem ferritin (4):
EJB05_03584, EJB05_30042, EJB05_30075, EJB05_30135

Nutrient uptake > metal homeostasis > iron > iron storage > iron transporter (PIC) (3):
EJB05_41663, EJB05_52543, EJB05_54525

Nutrient uptake > metal homeostasis > iron > iron storage > iron transporter (VIT) (1):
EJB05_42931
